Organism: Gossypium hirsutum
Source: MapMan bin assignment (PLAZA 5.0)

Genes assigned to this bin (2):
- Gohir.A01G171400
- Gohir.D01G162400

MapMan bin: Secondary metabolism > terpenoids > isoprenyl diphosphate biosynthesis > geranyl diphosphate synthase complex > regulatory subunit SSU/IDS12
Identifier: 9.1.3.1.2
Parent bin: Secondary metabolism > terpenoids > isoprenyl diphosphate biosynthesis > geranyl diphosphate synthase complex
